# Plant-pathogen interaction - Asparagus officinalis (garden asparagus)
KEGG pathway aof04626
Organism: Asparagus officinalis (garden asparagus) (Eukaryotes > Plants > Monocots > Asparagus family)
Derived from the reference map by orthology, which does not show that the pathway is active here.
Class: Organismal Systems > Environmental adaptation

Plants lack animal-like adaptive immunity mechanisms, and therefore have evolved a specific system with multiple layers against invading pathogens. The primary response includes the perception of pathogens by cell-surface pattern-recognition receptors (PRRs) and is referred to as PAMP-triggered immunity (PTI). Activation of FLS2 and EFR triggers MAPK signaling pathway that activates defense genes for antimictobial compounds. The increase in the cytosolic Ca2+ concentration is also a regulator for production of reactive oxygen species and localized programmed cell death/hypersensitive response. The secondary response is called effector-triggered immunity (ETI). Pathogens can acquire the ability to suppress PTI by directly injecting effector proteins into the plant cell through secretion systems. In addition, pathogens can manipulate plant hormone signaling pathways to evade host immune responses using coronatine toxin. Some plants possess specific intracellular surveillance proteins (R proteins) to monitor the presence of pathogen virulence proteins. This ETI occurs with localized programmed cell death to arrest pathogen growth, resulting in cultivar-specific disease resistance.

Interactions and regulation (reference wiring, genes placed by orthology):
  Key: -> activation, -| inhibition, => induced expression, =| repressed expression, --- binding, -+- dissociation, ..> indirect effect, -/- lost interaction, ... state change.
  109844526 [FLS2]/109844655 [FLS2] --- 109823029 [CNGC] group (109823029 [CNGC], 109827293 [CNGC], 109834097 [CNGC], 109837272 [CNGC], 109840850 [CNGC], 109844837 [CNGC], 109848003 [CNGC], 109848708 [CNGC])
  Calcium cation -> 109822109 [CALM] group (109822109 [CALM], 109831731 [CALM], 109834634 [CALM], 109848195 [CALM], 109848581 [CALM], 109849177 [CALM], 109820027 [CML], 109820246 [CML], 109820631 [CML], 109827206 [CML], 109827405 [CML], 109827868 [CML], 109827905 [CML], 109829354 [CML], 109829600 [CML], 109830140 [CML], 109832217 [CML], 109835901 [CML], 109836768 [CML], 109837122 [CML], 109837476 [CML], 109838534 [CML], 109841009 [CML], 109841307 [CML], 109841962 [CML], 109842916 [CML], 109843003 [CML], 109843051 [CML], 109843066 [CML], 109843442 [CML], 109843763 [CML], 109843878 [CML], 109846482 [CML], 109850031 [CML], 109850590 [CML], 109851019 [CML]); 109819383 [CPK] group (109819383 [CPK], 109820888 [CPK], 109820970 [CPK], 109823293 [CPK], 109824256 [CPK], 109824807 [CPK], 109825655 [CPK], 109825733 [CPK], 109826367 [CPK], 109827432 [CPK], 109827876 [CPK], 109830006 [CPK], 109830335 [CPK], 109830337 [CPK], 109830338 [CPK], 109830355 [CPK], 109830356 [CPK], 109830700 [CPK], 109830869 [CPK], 109831718 [CPK], 109832891 [CPK], 109833550 [CPK], 109833723 [CPK], 109834383 [CPK], 109834591 [CPK], 109836586 [CPK], 109837153 [CPK], 109841483 [CPK], 109841994 [CPK], 109842007 [CPK], 109847823 [CPK], 109848459 [CPK], 109850789 [CPK]); 109823955 [RBOH]/109829252 [RBOH]/109844932 [RBOH]
  Calcium cation -> 109837862 [MPK4]/109851426 [MPK4]; 109850068 [MPK3] group (109850068 [MPK3], 109825148 [MPK6], 109830074 [MPK6], 109842069 [MPK6]) (indirect effect)
  109819383 [CPK] group -> 109823955 [RBOH]/109829252 [RBOH]/109844932 [RBOH] (phosphorylation)
  109822109 [CALM] group -> 109822646 [NOA1]
  109837862 [MPK4]/109851426 [MPK4] -> 109829360 [WRKY33]/109846772 [WRKY33] (indirect effect)
  109850068 [MPK3] group -> 109835050 [WRKY22]/109842373 [WRKY22] (indirect effect)
  109829965 [MAP2K1] -> 109837862 [MPK4]/109851426 [MPK4] (phosphorylation)
  109829965 [MAP2K1] -> 109850068 [MPK3] group (indirect effect)
  109840481 [MKK4_5] -> 109850068 [MPK3] group (phosphorylation)
  109824360 [RIN4] group (109824360 [RIN4], 109825077 [RIN4], 109837224 [RIN4], 109841096 [RIN4]) --- 109838361 [RPM1]
  109838361 [RPM1] -> the complex of 109825722 [HSP90B] group (109825722 [HSP90B], 109836860 [HSP90B], 109843270 [HSP90B], 109848043 [HSP90B], 109820371 [HSP90A], 109840126 [HSP90A], 109840139 [HSP90A], 109848692 [HSP90A]) + 109825752 [SUGT1] + 109824551 [RAR1] (indirect effect)
  109824360 [RIN4] group -> 109820867 [RPS2] group (109820867 [RPS2], 109820869 [RPS2], 109822852 [RPS2], 109823207 [RPS2], 109830788 [RPS2], 109846174 [RPS2]) (dissociation)
  109820867 [RPS2] group -> the complex of 109825722 [HSP90B] group + 109825752 [SUGT1] + 109824551 [RAR1] (indirect effect)

Genes:
  109819383: LOW QUALITY PROTEIN: CDPK-related kinase 3-like [K13412; EC 2.7.11.1]
  109819936: 3-ketoacyl-CoA synthase 11-like [K15397; EC 2.3.1.199]
  109820023: 3-ketoacyl-CoA synthase 6-like isoform X1 [K15397; EC 2.3.1.199]
  109820027: calcium-binding protein CML [K13448]
  109820246: calcium-binding protein CML [K13448]
  109820371: heat shock protein 83 [K04079]
  109820631: calcium-binding protein CML [K13448]
  109820853: 3-ketoacyl-CoA synthase 11-like [K15397; EC 2.3.1.199]
  109820867: disease resistance protein RPS2 [K13459]
  109820869: disease resistance protein RPS2 [K13459]
  109820888: calcium-dependent protein kinase 26-like [K13412; EC 2.7.11.1]
  109820970: calcium-dependent protein kinase 20-like [K13412; EC 2.7.11.1]
  109822109: calmodulin-7 [K02183]
  109822646: putative nitric oxide synthase isoform X1 [K13427]
  109822852: disease resistance protein RPS2 [K13459]
  109823029: cyclic nucleotide gated channel, plant [K05391]
  109823207: disease resistance protein RPS2 [K13459]
  109823293: calcium-dependent protein kinase 18 isoform X1 [K13412; EC 2.7.11.1]
  109823385: cysteine proteinase 1-like [K01373; EC 3.4.22.41]
  109823722: elongation factor Tu [K02358]
  109823955: respiratory burst oxidase [K13447; EC 1.6.3.-, 1.11.1.-]
  109823957: LOW QUALITY PROTEIN: lysM domain receptor-like kinase 3 [K13429]
  109824256: calcium-dependent protein kinase 29-like isoform X1 [K13412; EC 2.7.11.1]
  109824289: serine\/threonine-protein kinase PBS1-like isoform X1 [K13430; EC 2.7.11.1]
  109824360: RPM1-interacting protein 4 [K13456]
  109824551: disease resistance protein [K13458]
  109824807: calcium-dependent protein kinase 28-like [K13412; EC 2.7.11.1]
  109824933: EIX receptor 1/2 [K13466]
  109825077: RPM1-interacting protein 4 [K13456]
  109825148: LOW QUALITY PROTEIN: mitogen-activated protein kinase 1-like [K14512; EC 2.7.11.24]
  109825530: PTI1-like tyrosine-protein kinase 3 [K13436; EC 2.7.11.1]
  109825655: LOW QUALITY PROTEIN: calcium-dependent protein kinase 1-like [K13412; EC 2.7.11.1]
  109825719: EIX receptor 1/2 [K13466]
  109825722: endoplasmin homolog [K09487]
  109825733: calcium-dependent protein kinase 29-like [K13412; EC 2.7.11.1]
  109825752: suppressor of G2 allele of SKP1 [K12795]
  109825798: EIX receptor 1/2 [K13466]
  109826367: calcium-dependent protein kinase 26-like [K13412; EC 2.7.11.1]
  109826407: elongation factor Tu [K02358]
  109826929: 3-ketoacyl-CoA synthase 12-like [K15397; EC 2.3.1.199]
  109827042: LOW QUALITY PROTEIN: 3-ketoacyl-CoA synthase 10-like [K15397; EC 2.3.1.199]
  109827206: calcium-binding protein CML [K13448]
  109827293: cyclic nucleotide gated channel, plant [K05391]
  109827405: calcium-binding protein CML [K13448]
  109827432: calcium-dependent protein kinase 2-like [K13412; EC 2.7.11.1]
  109827819: pto-interacting protein 1-like isoform X1 [K13436; EC 2.7.11.1]
  109827868: calcium-binding protein CML [K13448]
  109827876: CDPK-related kinase 1-like [K13412; EC 2.7.11.1]
  109827905: calcium-binding protein CML [K13448]
  109828619: LOW QUALITY PROTEIN: 3-ketoacyl-CoA synthase 11-like [K15397; EC 2.3.1.199]
  109829252: respiratory burst oxidase [K13447; EC 1.6.3.-, 1.11.1.-]
  109829354: calcium-binding protein CML [K13448]
  109829360: WRKY transcription factor 33 [K13424]
  109829464: PTI1-like tyrosine-protein kinase 1 [K13436; EC 2.7.11.1]
  109829600: calcium-binding protein CML [K13448]
  109829965: mitogen-activated protein kinase kinase 1 isoform X1 [K04368; EC 2.7.12.2]
  109830006: calcium-dependent protein kinase 15-like [K13412; EC 2.7.11.1]
  109830074: mitogen-activated protein kinase 1 [K14512; EC 2.7.11.24]
  109830140: calcium-binding protein CML [K13448]
  109830335: LOW QUALITY PROTEIN: calcium-dependent protein kinase 28-like [K13412; EC 2.7.11.1]
  109830337: calcium-dependent protein kinase 24-like [K13412; EC 2.7.11.1]
  109830338: calcium-dependent protein kinase 28-like isoform X1 [K13412; EC 2.7.11.1]
  109830355: calcium-dependent protein kinase 28-like isoform X1 [K13412; EC 2.7.11.1]
  109830356: calcium-dependent protein kinase 28-like [K13412; EC 2.7.11.1]
  109830615: serine\/threonine-protein kinase PBS1-like isoform X1 [K13430; EC 2.7.11.1]
  109830700: calcium and calcium\/calmodulin-dependent serine\/threonine-protein kinase-like [K13412; EC 2.7.11.1]
  109830788: disease resistance protein RPS2 [K13459]
  109830869: LOW QUALITY PROTEIN: calcium-dependent protein kinase 28-like [K13412; EC 2.7.11.1]
  109831520: elongation factor Tu [K02358]
  109831718: calcium-dependent protein kinase 14 [K13412; EC 2.7.11.1]
  109831731: calmodulin-7 [K02183]
  109832106: pathogenesis-related protein 1 [K13449]
  109832217: calcium-binding protein CML [K13448]
  109832891: calcium-dependent protein kinase 10-like isoform X1 [K13412; EC 2.7.11.1]
  109833186: pathogenesis-related protein 1 [K13449]
  109833550: calcium-dependent protein kinase 2-like [K13412; EC 2.7.11.1]
  109833723: calcium-dependent protein kinase 20-like [K13412; EC 2.7.11.1]
  109834097: cyclic nucleotide gated channel, plant [K05391]
  109834383: calcium-dependent protein kinase 20-like isoform X1 [K13412; EC 2.7.11.1]
  109834530: 3-ketoacyl-CoA synthase 6-like [K15397; EC 2.3.1.199]
  109834591: calcium-dependent protein kinase 11-like [K13412; EC 2.7.11.1]
  109834634: calmodulin-like protein 12 [K02183]
  109835050: WRKY transcription factor 22 [K13425]
  109835227: LOW QUALITY PROTEIN: 3-ketoacyl-CoA synthase 11-like [K15397; EC 2.3.1.199]
  109835640: 3-ketoacyl-CoA synthase 1-like [K15397; EC 2.3.1.199]
  109835736: glycerol kinase [K00864; EC 2.7.1.30]
  109835901: calcium-binding protein CML [K13448]
  109835903: probable cysteine protease RD19D [K01373; EC 3.4.22.41]
  109836257: 3-ketoacyl-CoA synthase 19-like [K15397; EC 2.3.1.199]
  109836259: LOW QUALITY PROTEIN: 3-ketoacyl-CoA synthase 3-like [K15397; EC 2.3.1.199]
  109836586: calcium-dependent protein kinase 26-like [K13412; EC 2.7.11.1]
  109836768: calcium-binding protein CML [K13448]
  109836860: endoplasmin homolog [K09487]
  109837122: calcium-binding protein CML [K13448]
  109837153: LOW QUALITY PROTEIN: calcium-dependent protein kinase 18-like [K13412; EC 2.7.11.1]
  109837224: RPM1-interacting protein 4 [K13456]
  109837272: cyclic nucleotide gated channel, plant [K05391]
  109837340: serine\/threonine-protein kinase PBS1-like [K13430; EC 2.7.11.1]
  109837394: elongation factor Tu [K02358]
  109837476: calcium-binding protein CML [K13448]
  109837599: PTI1-like tyrosine-protein kinase 3 [K13436; EC 2.7.11.1]
  109837862: LOW QUALITY PROTEIN: mitogen-activated protein kinase homolog MMK2-like [K20600; EC 2.7.11.24]
  109838361: disease resistance protein RPM1 [K13457]
  109838534: calcium-binding protein CML [K13448]
  109840126: heat shock protein 81-1 isoform X1 [K04079]
  109840139: heat shock protein 81-1-like [K04079]
  109840142: WRKY transcription factor 2 [K18835]
  109840481: mitogen-activated protein kinase kinase 4 [K13413; EC 2.7.12.2]
  109840500: cyclic nucleotide gated channel 17 [K27629]
  109840850: cyclic nucleotide gated channel, plant [K05391]
  109841009: calcium-binding protein CML [K13448]
  109841096: RPM1-interacting protein 4 [K13456]
  109841307: calcium-binding protein CML [K13448]
  109841483: calcium-dependent protein kinase 27-like [K13412; EC 2.7.11.1]
  109841962: calcium-binding protein CML [K13448]
  109841994: calcium-dependent protein kinase 17-like [K13412; EC 2.7.11.1]
  109842007: calcium-dependent protein kinase 10-like [K13412; EC 2.7.11.1]
  109842069: LOW QUALITY PROTEIN: mitogen-activated protein kinase 1-like [K14512; EC 2.7.11.24]
  109842373: WRKY transcription factor 22 [K13425]
  109842916: calcium-binding protein CML [K13448]
  109843003: calcium-binding protein CML [K13448]
  109843051: calcium-binding protein CML [K13448]
  109843066: calcium-binding protein CML [K13448]
  109843195: EIX receptor 1/2 [K13466]
  109843270: heat shock protein 90-5, chloroplastic [K09487]
  109843442: calcium-binding protein CML [K13448]
  109843763: calcium-binding protein CML [K13448]
  109843878: calcium-binding protein CML [K13448]
  109844526: LRR receptor-like serine\/threonine-protein kinase FLS2 [K13420; EC 2.7.11.1]
  109844655: LRR receptor-like serine\/threonine-protein kinase FLS2 [K13420; EC 2.7.11.1]
  109844724: LOW QUALITY PROTEIN: 3-ketoacyl-CoA synthase 6-like [K15397; EC 2.3.1.199]
  109844837: cyclic nucleotide gated channel, plant [K05391]
  109844932: respiratory burst oxidase [K13447; EC 1.6.3.-, 1.11.1.-]
  109845458: 3-ketoacyl-CoA synthase 6-like [K15397; EC 2.3.1.199]
  109846174: disease resistance protein RPS2 [K13459]
  109846482: calcium-binding protein CML [K13448]
  109846772: WRKY transcription factor 33 [K13424]
  109847823: calcium-dependent protein kinase 26-like [K13412; EC 2.7.11.1]
  109848003: cyclic nucleotide gated channel, plant [K05391]
  109848043: heat shock protein 90-6, mitochondrial-like [K09487]
  109848195: calmodulin-7 [K02183]
  109848459: calcium-dependent protein kinase 19-like [K13412; EC 2.7.11.1]
  109848581: calmodulin-like [K02183]
  109848692: heat shock protein 81-1-like [K04079]
  109848708: cyclic nucleotide gated channel, plant [K05391]
  109849148: pathogenesis-related protein 1 [K13449]
  109849177: probable calcium-binding protein CML30 [K02183]
  109850031: calcium-binding protein CML [K13448]
  109850068: mitogen-activated protein kinase 5 [K20536; EC 2.7.11.24]
  109850209: WRKY transcription factor 2 [K18835]
  109850545: EIX receptor 1/2 [K13466]
  109850590: calcium-binding protein CML [K13448]
  109850789: calcium-dependent protein kinase 13-like [K13412; EC 2.7.11.1]
  109851019: calcium-binding protein CML [K13448]
  109851314: 3-ketoacyl-CoA synthase 11-like isoform X1 [K15397; EC 2.3.1.199]
  109851426: mitogen-activated protein kinase 6 [K20600; EC 2.7.11.24]

Compounds on the reference map, across all species:
Hydrogen peroxide; Calcium cation; Nitric oxide; Superoxide; Hydroxyl radical

Related pathways:
  Endocytosis
